One subsystem of EMBL GEMs Zavarzinella formosa DSM 19928, a genome-scale metabolic model of Zavarzinella formosa DSM 19928: 3 reactions and 2 genes.
The model file names no subsystems; reactions are grouped by the subsystem or pathway that their identifiers have in BiGG, VMH, KEGG or MetaCyc, so a group may be only a fragment of its pathway.

- FMN + H2O => Phosphate + Riboflavin in the cytosol. ACP1 FMN (EC 3.1.3.2), encoded by WP_020473239.1.
- GTP + 3 H2O => Formate + 2 H+ + Diphosphate + 2 5 Diamino 6 hydroxy 4 5 phosphoribosylamino pyrimidine in the cytosol. GTP cyclohydrolase II, encoded by WP_020475966.1.
- H+ + H2O + 2 5 Diamino 6 hydroxy 4 5 phosphoribosylamino pyrimidine => 5-Amino-6-(5'-phosphoribosylamino)uracil + Ammonium in the cytosol. Diaminohydroxyphosphoribosylaminopyrimidine deaminase, no gene assigned.

Genes: WP_020473239.1, WP_020475966.1

Subsystem: Riboflavin metabolism